MapMan bin: Protein homeostasis > proteolysis > cysteine-type peptidase activities > C15-class pyrrolidone-carboxylate peptidase
Species: Arabidopsis thaliana
Database: MapMan bin assignment (MapMan store resource 532)
Identifier: 19.4.1.4
Parent bin: Protein homeostasis > proteolysis > cysteine-type peptidase activities

Genes assigned to this bin (2):
- AT1G23440 (Peptidase C15, pyroglutamyl peptidase I-like protein)
- AT1G56700 (Peptidase C15, pyroglutamyl peptidase I-like protein)
